EMBL GEMs Treponema berlinense ATCC BAA 909, a genome-scale metabolic model of Treponema berlinense ATCC BAA 909: subsystems with one or two reactions
The model file names no subsystems; reactions are grouped by the subsystem or pathway that their identifiers have in BiGG, VMH, KEGG or MetaCyc, so a group may be only a fragment of its pathway.

- N-Acetyl-D-glucosamine 6-phosphate <-> N-Acetyl-D-glucosamine 1-phosphate in the cytosol. Phosphoacetylglucosamine mutase (EC 5.4.2.3), no gene assigned.
Subsystem: Aminosugars metabolism

- ATP + Coenzyme A + Propionate (n-C3:0) -> AMP + Propanoyl-CoA + Diphosphate in the cytosol. Acetyl-CoA synthase (propionate) (EC 6.2.1.17), encoded by B5D47_RS08465.
Subsystem: Propanoate metabolism

- DAMP + DATP <-> 2 DADP in the cytosol. Adenylate kinase (d form), encoded by B5D47_RS08480.
Subsystem: Nucleotides

- 5-amino-1-(5-phospho-D-ribosyl)imidazole + 2 H+ -> 4-Amino-5-hydroxymethyl-2-methylpyrimidine + Glycolaldehyde + Phosphate in the cytosol. 4 amino 5 hydroxymethyl 2 methylpyrimidine synthetase, encoded by thiC.
- H2O + Thiamin -> 4-Amino-5-hydroxymethyl-2-methylpyrimidine + 4-Methyl-5-(2-hydroxyethyl)-thiazole + H+ in the cytosol. Thiaminase (EC 3.5.99.2), no gene assigned.
Subsystem: Thiamine metabolism

- 5-amino-1-(5-phospho-D-ribosyl)imidazole + CO2 <-> 5-amino-1-(5-phospho-D-ribosyl)imidazole-4-carboxylate + H+ in the cytosol. Phosphoribosylaminoimidazole carboxylase (EC 4.1.1.21), encoded by purE.
Subsystem: IMP Biosynthesis

- 2-Oxoglutarate + D-Alanine <-> D-Glutamate + Pyruvate in the cytosol. D-alanine transaminase (EC 2.6.1.21), no gene assigned.
Subsystem: Stickland Reaction

- D-Glyceraldehyde + H+ + Nicotinamide adenine dinucleotide phosphate - reduced -> Glycerol + Nicotinamide adenine dinucleotide phosphate in the cytosol. Alcohol dehydrogenase  glycerol  NADP (EC 1.1.1.72), encoded by WP_078930438.1.
- ATP + Dihydroxyacetone -> ADP + Dihydroxyacetone phosphate + H+ in the cytosol. Dihydroxyacetone kinase (EC 2.7.1.29), no gene assigned.
Subsystem: Glycerolipid metabolism

- ATP [cytosol] + H2O [cytosol] + L-Arginine [extracellular space] -> ADP [cytosol] + L-Arginine [cytosol] + H+ [cytosol] + Phosphate [cytosol]. L-arginine transport via ABC system (EC 3.6.3.21), encoded by B5D47_RS06155 and B5D47_RS06160 and B5D47_RS06280.
- ATP [cytosol] + H2O [cytosol] + L-Threonine [extracellular space] -> ADP [cytosol] + H+ [cytosol] + Phosphate [cytosol] + L-Threonine [cytosol]. L-threonine transport via ABC system, encoded by B5D47_RS00230 and B5D47_RS00220 and B5D47_RS08105 and B5D47_RS08110 and B5D47_RS08120.
Subsystem: ATP-driven transport

- Betaine aldehyde + H2O + Nicotinamide adenine dinucleotide -> Glycine betaine + 2 H+ + Nicotinamide adenine dinucleotide - reduced in the cytosol. Betaine-aldehyde dehydrogenase (EC 1.2.1.8), no gene assigned.
Subsystem: Glycine, serine and threonine metabolism

- Acetoacetyl-ACP + 11 H+ + 3 Malonyl-[acyl-carrier protein] + 8 Nicotinamide adenine dinucleotide phosphate - reduced -> 3 Acyl carrier protein + 3 CO2 + Decanoyl-ACP (n-C10:0ACP) + 4 H2O + 8 Nicotinamide adenine dinucleotide phosphate in the cytosol. Fatty acid biosynthesis (n-C10:0), no gene assigned.
- Dodecanoyl-ACP (n-C12:0ACP) + 2 H+ + Malonyl-[acyl-carrier protein] + Nicotinamide adenine dinucleotide phosphate - reduced -> Acyl carrier protein + CO2 + H2O + Nicotinamide adenine dinucleotide phosphate + Cis-tetradec-7-enoyl-[acyl-carrier protein] (n-C14:1) in the cytosol. Fatty acid biosynthesis (n-C14:1), no gene assigned.
Subsystem: Fatty acid synthesis

- Choline + Nicotinamide adenine dinucleotide -> Betaine aldehyde + H+ + Nicotinamide adenine dinucleotide - reduced in the cytosol. Choline dehydrogenase (EC 1.1.1.1), encoded by B5D47_RS09225.
Subsystem: Other Amino Acid Metabolism

- DCMP + H+ + H2O <-> DUMP + Ammonium in the cytosol. DCMP deaminase (EC 3.5.4.12), encoded by B5D47_RS01380.
- ITP + Uridine -> H+ + IDP + UMP in the cytosol. Uridine kinase (ITP:Uridine) (EC 2.7.1.48), encoded by B5D47_RS00935.
Subsystem: Pyrimidine metabolism

- ATP + Deoxyguanosine -> ADP + DGMP + H+ in the cytosol. Deoxyguanosine kinase (EC 2.7.1.113, 2.7.1.145, 2.7.1.74), no gene assigned.
Subsystem: Purine metabolism

- Dihydroneopterin -> Glycolaldehyde + 2 Amino 4 hydroxy 6 hydroxymethyl 7 8 dihydropteridine in the cytosol. Dihydroneopterin aldolase, no gene assigned.
- Chorismate + Ammonium -> 4-amino-4-deoxychorismate + H2O in the cytosol. PABB (EC 2.6.1.85), no gene assigned.
Subsystem: Folate biosynthesis

- GTP + 3 H2O -> Formate + 2 H+ + Diphosphate + 2 5 Diamino 6 hydroxy 4 5 phosphoribosylamino pyrimidine in the cytosol. GTP cyclohydrolase II, encoded by B5D47_RS09965.
- H+ + H2O + 2 5 Diamino 6 hydroxy 4 5 phosphoribosylamino pyrimidine -> 5-Amino-6-(5'-phosphoribosylamino)uracil + Ammonium in the cytosol. Diaminohydroxyphosphoribosylaminopyrimidine deaminase, encoded by WP_078931698.1.
Subsystem: Riboflavin metabolism

- Farnesyl diphosphate + 7 Isopentenyl diphosphate -> 7 Diphosphate + All trans Decaprenyl diphosphate in the cytosol. Decaprenyl synthase (EC 2.5.1.91), no gene assigned.
- Isopentenyl diphosphate + All trans Decaprenyl diphosphate -> Diphosphate + Undecaprenyl diphosphate in the cytosol. Undecaprenyl-diphosphate synthase, encoded by uppS.
Subsystem: Polyprenyl Metabolism

- ATP + Coenzyme A + Hexadecanoate (n-C16:0) -> AMP + Palmitoyl-CoA (n-C16:0CoA) + Diphosphate in the cytosol. Fatty acid  CoA ligase  hexadecanoate (EC 6.2.1.3), encoded by B5D47_RS00630 or B5D47_RS05350 or B5D47_RS10230.
Subsystem: Fatty acid activation

- D-Fructose 1-phosphate <-> Dihydroxyacetone phosphate + D-Glyceraldehyde in the cytosol. D Fructose 1 phosphate D glyceraldehyde 3 phosphate lyase (EC 4.1.2.13), no gene assigned.
- GTP + H+ + D-Mannose 1-phosphate -> GDP-D-mannose + Diphosphate in the cytosol. Mannose 1 phosphate guanylyltransferase (EC 2.7.7.13), encoded by B5D47_RS07685.
Subsystem: Fructose and mannose metabolism

- O2 + Taurine + Flavin mononucleotide reduced -> FMN + H+ + H2O + Sulfite + Aminoacetaldehyde in the cytosol. FMN dependent monooxygenase  taurine, no gene assigned.
Subsystem: Phosphate and sulfur

- FMN + H+ + Nicotinamide adenine dinucleotide phosphate - reduced -> Nicotinamide adenine dinucleotide phosphate + Flavin mononucleotide reduced in the cytosol. FMN reductase  NADPH dependent, no gene assigned.
Subsystem: Membrane bioenergetics

- Alpha-D-Galactose 1-phosphate + H+ + UTP <-> Diphosphate + UDPgalactose in the cytosol. Galactose 1 phosphate uridylyltransferase (EC 2.7.7.64), no gene assigned.
Subsystem: Galactose metabolism

- ATP + (R)-Glycerate -> 3-Phospho-D-glycerate + ADP + H+ in the cytosol. Glycerate kinase (EC 2.7.1.31), no gene assigned.
Subsystem: Glyoxylate Metabolism

- H2O + (R)-S-Lactoylglutathione -> Reduced glutathione + H+ + D-Lactate in the cytosol. Hydroxyacylglutathione hydrolase (EC 3.1.2.6), encoded by B5D47_RS00960.
- Dihydroxyacetone phosphate -> Methylglyoxal + Phosphate in the cytosol. Methylglyoxal synthase (EC 4.2.3.3), spontaneous (no gene).
Subsystem: Methylglyoxal Metabolism

- (R)-S-Lactoylglutathione <-> Reduced glutathione + Methylglyoxal in the cytosol. Glyoxalase I; Ni-dependent (EC 4.4.1.5), no gene assigned.
Subsystem: Calvin cycle/Pentose phosphate pathway

- CO2 + H2O <-> H+ + Bicarbonate in the cytosol. HCO3 equilibration reaction (EC 4.2.1.1), spontaneous (no gene).
Subsystem: Butanoate metabolism

- 2 H2 + Nicotinamide adenine dinucleotide phosphate + Ferredoxin (oxidized form 4:2) <-> 3 H+ + Nicotinamide adenine dinucleotide phosphate - reduced + Ferredoxin (reduced form 4:2) in the cytosol. Ferredoxin NADPH linked hydrogenase, no gene assigned.
Subsystem: Energy Metabolism

- H2O + Maltose -> 2 D-Glucose in the cytosol. Alpha glucosidase (EC 3.2.1.20), encoded by malQ.
Subsystem: Starch and sucrose metabolism

- Maltoheptaose -> Maltooligosyltrehalose in the cytosol. MOTS, no gene assigned.
- H2O + Maltooligosyltrehalose -> Maltopentaose + Trehalose in the cytosol. MOTH, no gene assigned.
Subsystem: Sugar Metabolism

- H+ + Nicotinate + 5-Phospho-alpha-D-ribose 1-diphosphate -> Nicotinate D-ribonucleotide + Diphosphate in the cytosol. NAPRTase (EC 2.4.2.11), encoded by B5D47_RS08840.
Subsystem: Nicotinate and nicotinamide metabolism

- ATP + H2O -> ADP + H+ + Phosphate in the cytosol. Nucleoside-triphosphatase (ATP) (EC 3.6.4.9), encoded by dnaK or rsgA or ftsH.
- ATP + H2O -> ADP + H+ + Phosphate in the cytosol. ATP maintenance requirement (EC 3.6.1.15, 3.6.1.3, 3.6.1.5), spontaneous (no gene).
Subsystem: Biomass and maintenance functions

- H+ [extracellular space] + Ribitol [extracellular space] -> H+ [cytosol] + Ribitol [cytosol]. Ribitol transport in via proton symporter, no gene assigned.
- Nicotinamide adenine dinucleotide + Ribitol <-> H+ + Nicotinamide adenine dinucleotide - reduced + D-Ribulose in the cytosol. Ribitol dehydrogenase (EC 1.1.1.56), no gene assigned.
Subsystem: Pentose and glucuronate interconversions

- H+ + Nicotinamide adenine dinucleotide phosphate - reduced + Succinyl-CoA <-> Coenzyme A + Nicotinamide adenine dinucleotide phosphate + Succinic semialdehyde in the cytosol. Succinyl-coA reductase (NADPH) (EC 1.2.1.76), no gene assigned.
Subsystem: Oxidoreduction of electron transfer metabolites

- ATP [cytosol] + H2O [cytosol] + Succinate [extracellular space] -> ADP [cytosol] + H+ [cytosol] + Phosphate [cytosol] + Succinate [cytosol]. Succinate transport via ABC system, encoded by B5D47_RS05690.
Subsystem: SUCC transport

- DTDP-L-rhamnose + Nicotinamide adenine dinucleotide phosphate <-> DTDP-4-dehydro-6-deoxy-L-mannose + H+ + Nicotinamide adenine dinucleotide phosphate - reduced in the cytosol. DTDP-4-dehydrorhamnose reductase (EC 1.1.1.133), encoded by rfbD.
Subsystem: Lipopolysaccharide biosynthesis

- L-Threonine -> Acetaldehyde + Glycine in the cytosol. Threonine aldolase (EC 4.1.2.5), encoded by B5D47_RS04185 or B5D47_RS07795.
Subsystem: Glycine, serine, alanine, and threonine metabolism

- 2-Oxoglutarate + L-Tryptophan <-> L-Glutamate + Indolepyruvate in the cytosol. Tryptophan transaminase (EC 2.6.1.27), encoded by B5D47_RS01280 or B5D47_RS05305 or B5D47_RS09375.
Subsystem: Tryptophan metabolism

- 2 Reduced glutathione + Thiosulfate <-> Oxidized glutathione + Hydrogen sulfide + Sulfite in the cytosol. Thiosulfate Reductase (EC 2.8.1.3), no gene assigned.
Subsystem: Sulfur metabolism

- ATP [cytosol] + H2O [cytosol] + Urea [periplasm] -> ADP [cytosol] + H+ [cytosol] + Phosphate [cytosol] + Urea [cytosol]. Urea transport via ABC system (periplasm), encoded by B5D47_RS09235 and WP_078931549.1 and B5D47_RS09245 and urtD and urtE.
Subsystem: Transport, ABC system

- H+ + Nicotinamide adenine dinucleotide - reduced + O2 + Toluene -> H2O + Nicotinamide adenine dinucleotide + Benzyl alcohol in the cytosol. Toluene monooxygenase  pWW0 (EC 1.14.13, 1.14.13.), no gene assigned.
Subsystem: Aromatic Compounds Degradation, Toluene Pathway